Pathway: Alzheimer disease - Pan paniscus (bonobo) (part 2 of 2)
KEGG pathway pps05010
Organism: Pan paniscus (bonobo) (Eukaryotes > Animals > Mammals > Primates)
Genes are placed on KEGG's reference pathway by orthology. The organism may not use every step.

[Genes]
  NDUFS2 (100978992): NADH dehydrogenase [ubiquinone] iron-sulfur protein 2, mitochondrial isoform X1 [K03935; EC 7.1.1.2]
  NDUFS3 (100996082): NADH dehydrogenase [ubiquinone] iron-sulfur protein 3, mitochondrial [K03936; EC 7.1.1.2]
  NDUFS4 (100980708): NADH dehydrogenase [ubiquinone] iron-sulfur protein 4, mitochondrial isoform X1 [K03937]
  NDUFS5 (100990939): NADH dehydrogenase [ubiquinone] iron-sulfur protein 5 [K03938]
  106633976: NADH dehydrogenase [ubiquinone] iron-sulfur protein 5-like [K03938]
  NDUFS6 (100985357): NADH dehydrogenase [ubiquinone] iron-sulfur protein 6, mitochondrial [K03939]
  NDUFS7 (103785305): NADH dehydrogenase [ubiquinone] iron-sulfur protein 7, mitochondrial [K03940; EC 7.1.1.2]
  NDUFS8 (100994466): NADH dehydrogenase [ubiquinone] iron-sulfur protein 8, mitochondrial [K03941; EC 7.1.1.2]
  NDUFV1 (100990916): NADH dehydrogenase [ubiquinone] flavoprotein 1, mitochondrial [K03942; EC 7.1.1.2]
  NDUFV2 (100985717): NADH dehydrogenase [ubiquinone] flavoprotein 2, mitochondrial isoform X1 [K03943; EC 7.1.1.2]
  NDUFV3 (100976506): NADH dehydrogenase [ubiquinone] flavoprotein 3, mitochondrial isoform X1 [K03944]
  NDUFA1 (100983914): NADH dehydrogenase [ubiquinone] 1 alpha subcomplex subunit 1 [K03945]
  NDUFA2 (100972118): NADH dehydrogenase [ubiquinone] 1 alpha subcomplex subunit 2 isoform X1 [K03946]
  100967281: NADH dehydrogenase [ubiquinone] 1 alpha subcomplex subunit 3-like [K03947]
  NDUFA3 (100984764): NADH dehydrogenase [ubiquinone] 1 alpha subcomplex subunit 3 isoform X2 [K03947]
  117975638: NADH dehydrogenase [ubiquinone] 1 alpha subcomplex subunit 3-like [K03947]
  117976149: NADH dehydrogenase [ubiquinone] 1 alpha subcomplex subunit 3-like [K03947]
  COXFA4 (100981929): cytochrome c oxidase subunit NDUFA4 [K03948]
  COXFA4L2 (100987609): NADH dehydrogenase (ubiquinone) 1 alpha subcomplex subunit 4 [K03948]
  100989383: cytochrome c oxidase subunit NDUFA4-like [K03948]
  112437441: cytochrome c oxidase subunit NDUFA4-like [K03948]
  112439274: cytochrome c oxidase subunit NDUFA4-like [K03948]
  112441207: cytochrome c oxidase subunit NDUFA4-like [K03948]
  117977686: cytochrome c oxidase subunit NDUFA4-like [K03948]
  117977738: NADH dehydrogenase (ubiquinone) 1 alpha subcomplex subunit 4 [K03948]
  117977739: LOW QUALITY PROTEIN: cytochrome c oxidase subunit NDUFA4-like [K03948]
  NDUFA5 (100978127): NADH dehydrogenase [ubiquinone] 1 alpha subcomplex subunit 5 isoform X2 [K03949]
  NDUFA6 (100993915): NADH dehydrogenase [ubiquinone] 1 alpha subcomplex subunit 6 [K03950]
  NDUFA7 (100972780): NADH dehydrogenase [ubiquinone] 1 alpha subcomplex subunit 7 [K03951]
  NDUFA8 (100991958): NADH dehydrogenase [ubiquinone] 1 alpha subcomplex subunit 8 [K03952]
  NDUFA9 (100985908): NADH dehydrogenase [ubiquinone] 1 alpha subcomplex subunit 9, mitochondrial [K03953]
  NDUFA10 (100968569): NADH dehydrogenase [ubiquinone] 1 alpha subcomplex subunit 10, mitochondrial [K03954]
  100989931: acyl carrier protein, mitochondrial [K03955]
  NDUFAB1 (100995502): acyl carrier protein, mitochondrial [K03955]
  134730600: NADH dehydrogenase (ubiquinone) 1 alpha/beta subcomplex 1, acyl-carrier protein [K03955]
  NDUFA11 (100983552): NADH dehydrogenase [ubiquinone] 1 alpha subcomplex subunit 11 isoform X2 [K03956]
  NDUFB1 (100977796): NADH dehydrogenase [ubiquinone] 1 beta subcomplex subunit 1 [K03957]
  117979653: NADH dehydrogenase [ubiquinone] 1 beta subcomplex subunit 1-like [K03957]
  134729960: NADH dehydrogenase (ubiquinone) 1 beta subcomplex subunit 1 [K03957]
  NDUFB2 (100972346): NADH dehydrogenase [ubiquinone] 1 beta subcomplex subunit 2, mitochondrial isoform X1 [K03958]
  NDUFB3 (100976133): NADH dehydrogenase [ubiquinone] 1 beta subcomplex subunit 3 [K03959]
  100995161: NADH dehydrogenase [ubiquinone] 1 beta subcomplex subunit 3 [K03959]
  NDUFB4 (100974158): NADH dehydrogenase [ubiquinone] 1 beta subcomplex subunit 4 [K03960]
  100991048: NADH dehydrogenase [ubiquinone] 1 beta subcomplex subunit 4-like [K03960]
  NDUFB5 (100969637): NADH dehydrogenase [ubiquinone] 1 beta subcomplex subunit 5, mitochondrial isoform X1 [K03961]
  NDUFB6 (100969143): NADH dehydrogenase [ubiquinone] 1 beta subcomplex subunit 6 isoform X1 [K03962]
  NDUFB7 (100972531): NADH dehydrogenase [ubiquinone] 1 beta subcomplex subunit 7 [K03963]
  NDUFB8 (100970265): NADH dehydrogenase [ubiquinone] 1 beta subcomplex subunit 8, mitochondrial [K03964]
  100976767: NADH dehydrogenase [ubiquinone] 1 beta subcomplex subunit 9-like [K03965]
  NDUFB9 (100978922): NADH dehydrogenase [ubiquinone] 1 beta subcomplex subunit 9 [K03965]
  NDUFB10 (100968052): NADH dehydrogenase [ubiquinone] 1 beta subcomplex subunit 10 [K03966]
  NDUFC1 (100980986): NADH dehydrogenase [ubiquinone] 1 subunit C1, mitochondrial [K03967]
  NDUFC2 (100975355): NADH dehydrogenase [ubiquinone] 1 subunit C2 [K03968]
  CHRM1 (100970743): muscarinic acetylcholine receptor M1 [K04129]
  CHRM3 (100989641): muscarinic acetylcholine receptor M3 [K04131]
  CHRM5 (100969893): muscarinic acetylcholine receptor M5 [K04133]
  PPP3CB (100968593): serine/threonine-protein phosphatase 2B catalytic subunit beta isoform isoform X1 [K04348; EC 3.1.3.16]
  PPP3CC (100976831): serine/threonine-protein phosphatase 2B catalytic subunit gamma isoform isoform X5 [K04348; EC 3.1.3.16]
  PPP3CA (100976987): protein phosphatase 3 catalytic subunit alpha isoform X1 [K04348; EC 3.1.3.16]
  BRAF (100971666): serine/threonine-protein kinase B-raf isoform X1 [K04365; EC 2.7.11.1]
  RAF1 (100972902): RAF proto-oncogene serine/threonine-protein kinase isoform X1 [K04366; EC 2.7.11.1]
  MAP2K1 (100988422): dual specificity mitogen-activated protein kinase kinase 1 [K04368; EC 2.7.12.2]
  MAP2K2 (100977025): dual specificity mitogen-activated protein kinase kinase 2 isoform X3 [K04369; EC 2.7.12.2]
  100988437: dual specificity mitogen-activated protein kinase kinase 2-like [K04369; EC 2.7.12.2]
  MAPK3 (100979542): mitogen-activated protein kinase 3 isoform X1 [K04371; EC 2.7.11.24]
  MAPK1 (100995567): mitogen-activated protein kinase 1 [K04371; EC 2.7.11.24]
  100980724: cyclic AMP-dependent transcription factor ATF-4-like [K04374]
  ATF4 (100988487): cyclic AMP-dependent transcription factor ATF-4 [K04374]
  MAPT (100987023): microtubule-associated protein tau isoform X2 [K04380]
  IL1A (100994286): interleukin-1 alpha [K04383]
  AXIN2 (100990800): axin-2 isoform X1 [K04385]
  FAS (100988526): tumor necrosis factor receptor superfamily member 6 isoform X3 [K04390]
  CASP7 (100985952): caspase-7 isoform X2 [K04397; EC 3.4.22.60]
  CASP8 (100978497): caspase-8 isoform X1 [K04398; EC 3.4.22.61]
  CASP9 (100992567): caspase-9 isoform X1 [K04399; EC 3.4.22.62]
  MAP3K5 (100991014): mitogen-activated protein kinase kinase kinase 5 isoform X2 [K04426; EC 2.7.11.25]
  MAP2K7 (100989537): dual specificity mitogen-activated protein kinase kinase 7 isoform X1 [K04431; EC 2.7.12.2]
  MAPK8 (100982480): mitogen-activated protein kinase 8 isoform X1 [K04440; EC 2.7.11.24]
  MAPK10 (100984173): mitogen-activated protein kinase 10 isoform X5 [K04440; EC 2.7.11.24]
  MAPK9 (100990080): mitogen-activated protein kinase 9 isoform X1 [K04440; EC 2.7.11.24]
  DDIT3 (100982590): DNA damage-inducible transcript 3 protein [K04452]
  AKT3 (100969217): RAC-gamma serine/threonine-protein kinase isoform X3 [K04456; EC 2.7.11.1]
  AKT1 (100969444): RAC-alpha serine/threonine-protein kinase [K04456; EC 2.7.11.1]
  AKT2 (100991804): RAC-beta serine/threonine-protein kinase isoform X1 [K04456; EC 2.7.11.1]
  CHUK (100995228): inhibitor of nuclear factor kappa-B kinase subunit alpha isoform X1 [K04467; EC 2.7.11.10]
  PSEN1 (100969213): presenilin-1 isoform X1 [K04505; EC 3.4.23.-]
  IL1B (100993613): interleukin-1 beta [K04519]
  APP (100971121): amyloid-beta precursor protein isoform X1 [K04520]
  BACE1 (100986447): beta-secretase 1 isoform X1 [K04521; EC 3.4.23.46]
  PSEN2 (100975191): presenilin-2 isoform X1 [K04522; EC 3.4.23.-]
  APOE (100967669): LOW QUALITY PROTEIN: apolipoprotein E [K04524]
  INS (100969387): insulin [K04526]
  INSR (100991905): insulin receptor isoform X1 [K04527; EC 2.7.10.1]
  SNCA (100984304): alpha-synuclein isoform X1 [K04528]
  APBB1 (100993946): amyloid beta precursor protein binding family B member 1 isoform X2 [K04529]
  NAE1 (100983813): NEDD8-activating enzyme E1 regulatory subunit isoform X1 [K04532]
  LRP1 (100988739): prolow-density lipoprotein receptor-related protein 1 [K04550]
  GRM5 (100988134): metabotropic glutamate receptor 5 isoform X1 [K04604]
  GNAQ (100986730): guanine nucleotide-binding protein G(q) subunit alpha isoform X1 [K04634]
  BID (100989555): BH3-interacting domain death agonist isoform X1 [K04726]
  RELA (100988429): transcription factor p65 isoform X1 [K04735]
  100991705: inactive caspase-12 isoform X2 [K04741; EC 3.4.22.-]
  100977072: neuronal acetylcholine receptor subunit alpha-7 isoform X2 [K04809]
  CACNA1C (100971701): voltage-dependent L-type calcium channel subunit alpha-1C isoform X6 [K04850]
  CACNA1D (100975108): voltage-dependent L-type calcium channel subunit alpha-1D isoform X4 [K04851]
  CACNA1F (100988624): voltage-dependent L-type calcium channel subunit alpha-1F isoform X1 [K04853]
  CACNA1S (100982136): voltage-dependent L-type calcium channel subunit alpha-1S [K04857]
  ITPR1 (100984884): inositol 1,4,5-trisphosphate receptor type 1 [K04958]
  ITPR2 (100980378): inositol 1,4,5-trisphosphate receptor type 2 [K04959]
  ITPR3 (100982024): inositol 1,4,5-trisphosphate receptor type 3 isoform X5 [K04960]
  RYR3 (100969544): ryanodine receptor 3 isoform X1 [K04963]
  GRIN1 (100987673): glutamate receptor ionotropic, NMDA 1 isoform X1 [K05208]
  GRIN2A (100977852): glutamate receptor ionotropic, NMDA 2A isoform X2 [K05209]
  GRIN2B (100974219): glutamate receptor ionotropic, NMDA 2B [K05210]
  GRIN2C (100989438): glutamate receptor ionotropic, NMDA 2C isoform X1 [K05211]
  GRIN2D (100977548): glutamate receptor ionotropic, NMDA 2D [K05212]
  IL6 (100967827): interleukin-6 isoform X2 [K05405]
  CSF1 (100994576): macrophage colony-stimulating factor 1 isoform X1 [K05453]
  ATP2A2 (100979248): sarcoplasmic/endoplasmic reticulum calcium ATPase 2 isoform X1 [K05853; EC 7.2.2.10]
  ATP2A3 (100987290): sarcoplasmic/endoplasmic reticulum calcium ATPase 3 [K05853; EC 7.2.2.10]
  ATP2A1 (103787182): sarcoplasmic/endoplasmic reticulum calcium ATPase 1 isoform X1 [K05853; EC 7.2.2.10]
  PLCB2 (100969344): 1-phosphatidylinositol 4,5-bisphosphate phosphodiesterase beta-2 isoform X8 [K05858; EC 3.1.4.11]
  PLCB1 (100969660): 1-phosphatidylinositol 4,5-bisphosphate phosphodiesterase beta-1 isoform X2 [K05858; EC 3.1.4.11]
  PLCB4 (100978643): 1-phosphatidylinositol 4,5-bisphosphate phosphodiesterase beta-4 isoform X1 [K05858; EC 3.1.4.11]
  PLCB3 (100987524): 1-phosphatidylinositol 4,5-bisphosphate phosphodiesterase beta-3 [K05858; EC 3.1.4.11]
  100982601: voltage-dependent anion-selective channel protein 1 [K05862]
  VDAC1 (100983168): voltage-dependent anion-selective channel protein 1 isoform X1 [K05862]
  SLC25A4 (100971042): ADP/ATP translocase 1 [K05863]
  100981051: ADP/ATP translocase 3-like [K05863]
  SLC25A31 (100984012): ADP/ATP translocase 4 isoform X1 [K05863]
  SLC25A5 (100991246): ADP/ATP translocase 2 [K05863]
  129395394: ADP/ATP translocase 3 [K05863]
  PPID (100975246): peptidyl-prolyl cis-trans isomerase D [K05864; EC 5.2.1.8]
  ADAM17 (100988650): disintegrin and metalloproteinase domain-containing protein 17 isoform X1 [K06059; EC 3.4.24.86]
  PSENEN (100974103): presenilin enhancer 2 [K06170]
  NCSTN (100993676): nicastrin [K06171]
  APH1B (100969832): gamma-secretase subunit APH-1 [K06172]
  APH1A (100982207): gamma-secretase subunit APH-1 [K06172]
  PPP3R2 (100995767): calcineurin subunit B type 2 [K06268]
  PPP3R1 (117979174): calcineurin subunit B type 1 isoform X2 [K06268]
  ADRM1 (100987059): proteasomal ubiquitin receptor ADRM1 isoform X1 [K06691]
  PSMD9 (100985092): 26S proteasome non-ATPase regulatory subunit 9 isoform X1 [K06693]
  ADAM10 (100979438): disintegrin and metalloproteinase domain-containing protein 10 [K06704; EC 3.4.24.81]
  IRS2 (100982406): insulin receptor substrate 2 [K07187]
  MTOR (100980204): serine/threonine-protein kinase mTOR [K07203; EC 2.7.11.1]
  IKBKB (100989390): inhibitor of nuclear factor kappa-B kinase subunit beta isoform X1 [K07209; EC 2.7.11.10]
  IKBKG (100987483): NF-kappa-B essential modulator isoform X1 [K07210]
  117977645: NF-kappa-B essential modulator-like isoform X1 [K07210]
  TUBA1C (100970502): tubulin alpha-1C chain isoform X1 [K07374]
  100973193: tubulin alpha-3 chain [K07374]
  100975223: tubulin alpha-3 chain-like [K07374]
  TUBA8 (100986068): tubulin alpha-8 chain isoform X1 [K07374]
  TUBAL3 (100989319): tubulin alpha chain-like 3 isoform X1 [K07374]
  100993058: tubulin alpha-1A chain isoform X1 [K07374]
  100993591: tubulin alpha-3 chain [K07374]
  TUBA4A (100995882): tubulin alpha-4A chain isoform X1 [K07374]
  103782837: tubulin alpha-1B chain [K07374]
  129397330: tubulin alpha-3 chain-like isoform X1 [K07374]
  100970807: tubulin beta chain-like [K07375]
  100971602: tubulin beta-2B chain [K07375]
  TUBB8 (100971878): tubulin beta-8 chain isoform X2 [K07375]
  TUBB2A (100972188): tubulin beta-2A chain [K07375]
  100975928: LOW QUALITY PROTEIN: tubulin beta-8 chain-like [K07375]
  TUBB1 (100978646): tubulin beta-1 chain [K07375]
  MC1R (100980448): tubulin beta-3 chain isoform X3 [K07375]
  TUBB (100980684): tubulin beta chain [K07375]
  100984358: tubulin beta-1 chain-like [K07375]
  TUBB4A (100991636): tubulin beta-4A chain [K07375]
  TUBB6 (100992883): tubulin beta-6 chain isoform X1 [K07375]
  100995450: LOW QUALITY PROTEIN: tubulin beta-8 chain-like [K07375]
  TUBB4B (103785843): tubulin beta-4B chain [K07375]
  106634364: LOW QUALITY PROTEIN: tubulin beta-8 chain-like [K07375]
  117974278: LOW QUALITY PROTEIN: tubulin beta-8 chain-like [K07375]
  117976737: tubulin beta 8B-like isoform X1 [K07375]
  117977588: LOW QUALITY PROTEIN: tubulin beta-8 chain-like isoform X2 [K07375]
  117978453: tubulin beta-8 chain-like isoform X1 [K07375]
  117978671: LOW QUALITY PROTEIN: tubulin beta-8 chain-like [K07375]
  129393007: LOW QUALITY PROTEIN: tubulin beta-8 chain-like [K07375]
  129393119: LOW QUALITY PROTEIN: tubulin beta-8 chain-like [K07375]
  129393262: LOW QUALITY PROTEIN: tubulin beta-8 chain-like [K07375]
  129393564: LOW QUALITY PROTEIN: tubulin beta-8 chain-like [K07375]
  129393698: LOW QUALITY PROTEIN: tubulin beta-8 chain-like [K07375]
  129393701: LOW QUALITY PROTEIN: tubulin beta-8 chain-like [K07375]
  129393898: LOW QUALITY PROTEIN: tubulin beta-8 chain-like [K07375]
  129394588: tubulin beta 8B-like [K07375]
  129397244: LOW QUALITY PROTEIN: tubulin beta-8 chain-like [K07375]
  129397322: LOW QUALITY PROTEIN: tubulin beta-8 chain-like [K07375]
  129397506: LOW QUALITY PROTEIN: tubulin beta-8 chain-like [K07375]
  129397839: LOW QUALITY PROTEIN: tubulin beta-8 chain-like [K07375]
  129398234: LOW QUALITY PROTEIN: tubulin beta-8 chain-like [K07375]
  129398493: LOW QUALITY PROTEIN: tubulin beta-8 chain-like [K07375]
  129398710: LOW QUALITY PROTEIN: tubulin beta-8 chain-like [K07375]
  134729345: tubulin beta 8B-like isoform X1 [K07375]
  134730644: LOW QUALITY PROTEIN: tubulin beta-8 chain-like [K07375]
  BACE2 (100990201): beta-secretase 2 isoform X1 [K07747; EC 3.4.23.45]
  KRAS (100990801): GTPase KRas isoform X1 [K07827]
  NRAS (100970465): GTPase NRas isoform X2 [K07828]
  NOX1 (100987167): NADPH oxidase 1 [K08008]
  ULK2 (100971519): serine/threonine-protein kinase ULK2 isoform X1 [K08269; EC 2.7.11.1]
  ATG13 (100978003): autophagy-related protein 13 isoform X2 [K08331]
  PIK3R4 (100968568): phosphoinositide 3-kinase regulatory subunit 4 isoform X1 [K08333; EC 2.7.11.1]
  BECN1 (100971207): beclin-1 isoform X1 [K08334]
  BECN2 (100994779): beclin-2 [K08334]
  HSD17B10 (100971848): 3-hydroxyacyl-CoA dehydrogenase type-2 [K08683; EC 1.1.1.35, 1.1.1.178]
  100969626: cytochrome c [K08738]
  CYCS (100986481): cytochrome c [K08738]
  103785895: cytochrome c [K08738]
  106634335: cytochrome c [K08738]
  106634558: cytochrome c [K08738]
  106635123: cytochrome c [K08738]
  106635415: cytochrome c [K08738]
  117975808: cytochrome c [K08738]
  117976221: cytochrome c [K08738]
  117981750: cytochrome c [K08738]
  129397948: cytochrome c [K08738]
  ARAF (100990590): serine/threonine-protein kinase A-Raf isoform X1 [K08845; EC 2.7.11.1]
  ERN1 (100975737): serine/threonine-protein kinase/endoribonuclease IRE1 [K08852; EC 2.7.11.1, 3.1.26.-]
  EIF2AK3 (100981333): eukaryotic translation initiation factor 2-alpha kinase 3 [K08860; EC 2.7.11.1]
  CSNK1A1 (100978340): casein kinase I isoform X3 [K08957; EC 2.7.11.1]
  CSNK1A1L (100988309): casein kinase I [K08957; EC 2.7.11.1]
  100990723: casein kinase I-like [K08957; EC 2.7.11.1]
  CSNK1E (100975570): casein kinase I isoform X3 [K08960; EC 2.7.11.1]
  XBP1 (100975787): LOW QUALITY PROTEIN: X-box-binding protein 1 [K09027]
  ATF6 (100981924): cyclic AMP-dependent transcription factor ATF-6 alpha isoform X2 [K09054]
  PPIF (100970528): peptidyl-prolyl cis-trans isomerase F, mitochondrial [K09565; EC 5.2.1.8]
  KIF5C (100976454): kinesin heavy chain [K10396; EC 5.6.1.3]
  KIF5A (100978963): kinesin heavy chain [K10396; EC 5.6.1.3]
  KIF5B (100995511): kinesin-1 heavy chain [K10396; EC 5.6.1.3]
  KLC1 (100974485): kinesin light chain 1 isoform X23 [K10407]
  100990116: kinesin light chain 2 isoform X5 [K10407]
  KLC4 (100990383): kinesin light chain 4 [K10407]
  KLC3 (100991175): kinesin light chain 3 [K10407]
  SEM1 (100967271): 26S proteasome complex subunit SEM1 [K10881]
  129397875: 26S proteasome complex subunit SEM1-like [K10881]
  NDUFB11 (100983710): NADH dehydrogenase [ubiquinone] 1 beta subcomplex subunit 11, mitochondrial isoform X2 [K11351]
  NDUFA12 (100991674): NADH dehydrogenase [ubiquinone] 1 alpha subcomplex subunit 12 isoform X1 [K11352]
  NDUFA13 (117976875): NADH dehydrogenase [ubiquinone] 1 alpha subcomplex subunit 13 [K11353]
  CDK5R1 (100984907): cyclin-dependent kinase 5 activator 1 isoform X1 [K11716]
  PTGS2 (100985650): prostaglandin G/H synthase 2 [K11987; EC 1.14.99.1]
  NOS1 (100996089): nitric oxide synthase 1 isoform X1 [K13240; EC 1.14.13.39]
  NOS2 (100976546): nitric oxide synthase, inducible isoform X1 [K13241; EC 1.14.13.39]
  SLC39A1 (100976458): zinc transporter ZIP1 isoform X6 [K14709]
  SLC39A3 (100983426): zinc transporter ZIP3 [K14709]
  SLC39A2 (100985679): zinc transporter ZIP2 isoform X1 [K14709]
  SLC39A4 (100990959): zinc transporter ZIP4 isoform X3 [K14710]
  SLC39A5 (100972993): zinc transporter ZIP5 [K14711]
  SLC39A6 (100982955): zinc transporter ZIP6 [K14712]
  SLC39A7 (100993650): zinc transporter SLC39A7 [K14713]
  SLC39A8 (100978566): metal cation symporter ZIP8 isoform X1 [K14714]
  SLC39A9 (100983690): zinc transporter ZIP9 isoform X1 [K14715]
  SLC39A10 (100976299): zinc transporter ZIP10 isoform X4 [K14716]
  SLC39A11 (100990572): zinc transporter ZIP11 isoform X5 [K14717]
  SLC39A12 (100977645): zinc transporter ZIP12 isoform X1 [K14718]
  SLC39A13 (100969032): zinc transporter ZIP13 isoform X1 [K14719]
  SLC39A14 (100977282): metal cation symporter ZIP14 [K14720]
  VDAC2 (100990596): voltage-dependent anion-selective channel protein 2 isoform X1 [K15040]
  VDAC3 (100987711): voltage-dependent anion-selective channel protein 3 isoform X1 [K15041]
  IRS1 (100971596): insulin receptor substrate 1 [K16172]
  EIF2AK2 (100982543): interferon-induced, double-stranded RNA-activated protein kinase [K16195; EC 2.7.11.1]
  IRS4 (100991292): insulin receptor substrate 4 [K17446]
  RB1CC1 (100974589): RB1-inducible coiled-coil protein 1 isoform X1 [K17589]
  ATG14 (100986419): beclin 1-associated autophagy-related key regulator [K17889]
  ATG2A (100968213): autophagy-related protein 2 homolog A isoform X2 [K17906]
  ATG2B (100974220): autophagy-related protein 2 homolog B isoform X1 [K17906]
  WIPI1 (100968649): WD repeat domain phosphoinositide-interacting protein 1 isoform X2 [K17908]
  WIPI2 (100985903): WD repeat domain phosphoinositide-interacting protein 2 isoform X3 [K17908]
  AMBRA1 (100976893): activating molecule in BECN1-regulated autophagy protein 1 isoform X9 [K17985]
  AGER (100988780): receptor for advanced glycosylation end products [K19722]
  ATG101 (100976889): autophagy-related protein 101 [K19730]
  RTN4 (100977667): reticulon-4 isoform X1 [K20720]
  RTN3 (100978994): reticulon-3 isoform X7 [K20723]
  100987550: reticulon-3-like isoform X2 [K20723]
  MCU (100990265): calcium uniporter protein, mitochondrial isoform X1 [K20858]
  NRBF2 (100989794): nuclear receptor-binding factor 2 isoform X1 [K21246]
  ULK1 (100970765): serine/threonine-protein kinase ULK1 isoform X1 [K21357; EC 2.7.11.1]
  SLC11A2 (100985494): natural resistance-associated macrophage protein 2 isoform X3 [K21398]
  CYBB (100982531): cytochrome b-245 heavy chain isoform X1 [K21421; EC 1.-.-.-]
  NOX4 (100974307): NADPH oxidase 4 [K21423; EC 1.6.3.-]
  117975111: NADPH oxidase 4 [K21423; EC 1.6.3.-]
